Isopentenyl diphosphate biosynthesis via DXP pathway in Chitinivorax tropicus

Class: Isoprenoid biosynthesis. Proteins placed by automatic annotation (unreviewed entries).

Sub-pathway: isopentenyl diphosphate from 1-deoxy-D-xylulose 5-phosphate
Step 1 of 6: 1-deoxy-D-xylulose-5-phosphate reductoisomerase (EC 1.1.1.267). Genes: dxr (HNQ59_002864, A0A840MS13)
  2-C-methyl-D-erythritol 4-phosphate + NADP(+) = 1-deoxy-D-xylulose 5-phosphate + NADPH + H(+) [RHEA:13717]
Step 2 of 6: 2-C-methyl-D-erythritol 4-phosphate cytidylyltransferase (EC 2.7.7.60). Genes: ispD (HNQ59_002961, A0A840MTN6)
  2-C-methyl-D-erythritol 4-phosphate + CTP + H(+) = 4-CDP-2-C-methyl-D-erythritol + diphosphate [RHEA:13429]
Step 3 of 6: 4-(cytidine 5'-diphospho)-2-C-methyl-D-erythritol kinase (EC 2.7.1.148). Genes: ispE (HNQ59_001705, A0A840MN67)
  4-CDP-2-C-methyl-D-erythritol + ATP = 4-CDP-2-C-methyl-D-erythritol 2-phosphate + ADP + H(+) [RHEA:18437]
Step 4 of 6: 2-C-methyl-D-erythritol 2,4-cyclodiphosphate synthase (EC 4.6.1.12). Genes: ispF (HNQ59_002960, A0A840MSA3)
  4-CDP-2-C-methyl-D-erythritol 2-phosphate = 2-C-methyl-D-erythritol 2,4-cyclic diphosphate + CMP [RHEA:23864]
Step 5 of 6: (E)-4-hydroxy-3-methylbut-2-enyl-diphosphate synthase (flavodoxin) (EC 1.17.7.3). Genes: ispG (HNQ59_003091, A0A840MU02)
  (2E)-4-hydroxy-3-methylbut-2-enyl diphosphate + oxidized [flavodoxin] + H2O + 2 H(+) = 2-C-methyl-D-erythritol 2,4-cyclic diphosphate + reduced [flavodoxin] [RHEA:43604]
Step 6 of 6: 4-hydroxy-3-methylbut-2-enyl diphosphate reductase (EC 1.17.7.4). Genes: ispH (HNQ59_000206, A0A840MC98)
  isopentenyl diphosphate + 2 oxidized [2Fe-2S]-[ferredoxin] + H2O = (2E)-4-hydroxy-3-methylbut-2-enyl diphosphate + 2 reduced [2Fe-2S]-[ferredoxin] + 2 H(+) [RHEA:24488]
  dimethylallyl diphosphate + 2 oxidized [2Fe-2S]-[ferredoxin] + H2O = (2E)-4-hydroxy-3-methylbut-2-enyl diphosphate + 2 reduced [2Fe-2S]-[ferredoxin] + 2 H(+) [RHEA:24825]
